A KEGG organism pathway
Organism: Deinococcus maricopensis (Prokaryotes > Bacteria > Deinococcota > Deinococcus)
The steps and any description are KEGG's general ones. This genome's genes are matched to them by orthology.

Genes
* Deima_0534: HhH-GPD family protein [K10773; EC 3.2.2.-, 4.2.99.18]
* Deima_2441: endonuclease III [K10773; EC 3.2.2.-, 4.2.99.18]
* Deima_2148: iron-sulfur cluster loop [K10773; EC 3.2.2.-, 4.2.99.18]
* Deima_0604: Uracil-DNA glycosylase [K03648; EC 3.2.2.27]
* Deima_0475: A/G-specific adenine glycosylase [K03575; EC 3.2.2.31]
* Deima_0477: 3-methyladenine DNA glycosylase [K03652; EC 3.2.2.21]
* Deima_1135: 3-methyladenine DNA glycosylase [K03652; EC 3.2.2.21]
* Deima_2335: Formamidopyrimidine-DNA glycosylase [K10563; EC 3.2.2.23, 4.2.99.18]
* Deima_3004: HhH-GPD family protein [K01247; EC 3.2.2.21]
* Deima_2676: Uracil-DNA glycosylase superfamily [K03649; EC 3.2.2.28]
* Deima_2236: phage SPO1 DNA polymerase-related protein [K21929; EC 3.2.2.27]
* Deima_2111: exodeoxyribonuclease III Xth [K01142; EC 3.1.11.2]
* Deima_1440: DNA polymerase I [K02335; EC 2.7.7.7]
* Deima_2062: single-stranded-DNA-specific exonuclease RecJ [K07462; EC 3.1.-.-]
* Deima_1950: DNA ligase [K01972; EC 6.5.1.2]

This pathway is Base excision repair - Deinococcus maricopensis.
KEGG pathway dmr03410
Class: Genetic Information Processing > Replication and repair

Base excision repair (BER) is the predominant DNA damage repair pathway for the processing of small base lesions, derived from oxidation and alkylation damages. BER is normally defined as DNA repair initiated by lesion-specific DNA glycosylases and completed by either of the two sub-pathways: short-patch BER where only one nucleotide is replaced and long-patch BER where 2-13 nucleotides are replaced. Each sub-pathway of BER relies on the formation of protein complexes that assemble at the site of the DNA lesion and facilitate repair in a coordinated fashion. This process of complex formation appears to provide an increase in specificity and efficiency to the BER pathway, thereby facilitating the maintenance of genome integrity by preventing the accumulation of highly toxic repair intermediates.
